L-kynurenine degradation in Neobacillus massiliamazoniensis

Class: Amino-acid degradation. Proteins placed by automatic annotation (unreviewed entries).

Sub-pathway: L-alanine and anthranilate from L-kynurenine
Step 1 of 1: kynureninase (EC 3.7.1.3). Genes: kynU (BN000_02793, A0A0U1NXU7)
  3-hydroxy-L-kynurenine + H2O = 3-hydroxyanthranilate + L-alanine + H(+) [RHEA:25143]
  L-kynurenine + H2O = anthranilate + L-alanine + H(+) [RHEA:16813]
